Gut microbiome atlas model msp_1051: Arginine and proline metabolism
Organism: unclassified Gordonibacter (metagenomic species pangenome msp_1051)
20 reactions.
The model file names no subsystems; reactions are grouped by the subsystem or pathway that their identifiers have in BiGG, VMH, KEGG or MetaCyc, so a group may be only a fragment of its pathway.

- NAD + L-Proline <=> NADH + H+ + 1-Pyrroline-5-carboxylate in the cytosol. L-Proline:NAD+ 5-oxidoreductase (EC 1.5.1.2), no gene assigned.
- NADP + L-Proline <=> NADPH + H+ + 1-Pyrroline-5-carboxylate in the cytosol. L-Proline:NADP+ 5-oxidoreductase (EC 1.5.1.2), no gene assigned.
- L-Proline <=> D-Proline in the cytosol. L-Proline racemase (EC 5.1.1.4), no gene assigned.
- H2O + NADP + 4-Aminobutanal => NADPH + 2 H+ + GABA in the cytosol. 4-Aminobutyraldehyde:NAD+ oxidoreductase (EC 1.2.1.3), no gene assigned.
- 2-Oxoglutarate + N-Acetylornithine <=> L-Glutamate + 2-Acetamido-5-oxopentanoate in the cytosol. N2-Acetyl-L-ornithine:2-oxoglutarate aminotransferase (EC 2.6.1.11), no gene assigned.
- ATP + L-Glutamate + H+ <=> ADP + L-Glutamyl 5-phosphate in the cytosol. ATP:L-glutamate 5-phosphotransferase (EC 2.7.2.11), no gene assigned.
- NADP + Phosphate + L-Glutamate5-semialdehyde <=> NADPH + L-Glutamyl 5-phosphate in the cytosol. L-Glutamate-5-semialdehyde:NADP+ 5-oxidoreductase (phosphorylationg) (EC 1.2.1.41), no gene assigned.
- Acetyl-CoA + L-Glutamate => CoA + H+ + N-Acetyl-L-glutamate in the cytosol. Acetyl-CoA:L-glutamate N-acetyltransferase (EC 2.3.1.1), no gene assigned.
- L-Glutamate + N-Acetylornithine <=> Ornithine + N-Acetyl-L-glutamate in the cytosol. N2-Acetyl-L-ornithine:L-glutamate N-acetyltransferase (EC 2.3.1.35), no gene assigned.
- Ornithine + H+ => CO2 + Putrescine in the cytosol. L-Ornithine carboxy-lyase (EC 4.1.1.17), no gene assigned.
- Ornithine + Carbamoylphosphate => Phosphate + 2 H+ + Citrulline in the cytosol. Carbamoyl-phosphate:L-ornithine carbamoyltransferase (EC 2.1.3.3), no gene assigned.
- ATP + H+ + N-Acetyl-L-glutamate <=> ADP + n-acetylglutamyl-phosphate in the cytosol. ATP:N-acetyl-L-glutamate 5-phosphotransferase (EC 2.7.2.8), no gene assigned.
- NADP + Phosphate + 2-Acetamido-5-oxopentanoate <=> NADPH + n-acetylglutamyl-phosphate in the cytosol. N-Acetyl-L-glutamate-5-semialdehyde:NADP+ 5-oxidoreductase (EC 1.2.1.38), no gene assigned.
- H2O + NAD + 4-Aminobutanal => NADH + 2 H+ + GABA in the cytosol. 4-aminobutanal:NAD+ 1-oxidoreductase (EC 1.2.1.19, 1.2.1.3), no gene assigned.
- H2O + 4-Guanidinobutanamide => NH3 + 4-Guanidinobutanoate in the cytosol. 4-Guanidinobutanamide amidohydrolase (EC 3.5.1.4), no gene assigned.
- 2 H2O + ATP + N-Methylhydantoin => ADP + Phosphate + 2 H+ + N-Carbamoylsarcosine in the cytosol. N-Methylimidazolidine-2,4-dione amidohydrolase (ATP-hydrolysing) (EC 3.5.2.14), no gene assigned.
- NAD + trans-4-Hydroxy-L-proline <=> NADH + H+ + 3-Hydroxy-L-1-pyrroline-5-carboxylate in the cytosol. trans-4-Hydroxy-L-proline:NAD+ 5-oxidoreductase (EC 1.5.1.2, 1.5.1.12), no gene assigned.
- NADP + trans-4-Hydroxy-L-proline <=> NADPH + H+ + 3-Hydroxy-L-1-pyrroline-5-carboxylate in the cytosol. trans-4-Hydroxy-L-proline:NADP+ 5-oxidoreductase (EC 1.5.1.2, 1.5.1.12), no gene assigned.
- trans-L-3-Hydroxyproline => H2O + 1-Pyrroline-2-carboxylate in the cytosol. trans-L-3-Hydroxyproline hydro-lyase (EC 4.2.1.77), no gene assigned.
- H2O + NAD + N4-Acetylaminobutanal => NADH + 2 H+ + 4-Acetamidobutanoate in the cytosol. N4-Acetylaminobutanal:NAD+ oxidoreductase (EC 1.2.1.3), no gene assigned.